Organism: Homo sapiens

Predicted complexes listed under this subunit:
1. ANXA13, [this subunit] [hu.MAP3]
2. ARMS2, ANXA13, [this subunit] [hu.MAP3]

Subunit: DEUP1